Organism: Magnetospirillum molischianum DSM 120. Proteins placed by automatic annotation (unreviewed entries).

Sub-pathway: phosphatidylethanolamine from CDP-diacylglycerol
Step 2 of 2: phosphatidylserine decarboxylase (EC 4.1.1.65). Genes: psd (PHAMO_190066, H8FPG9)
  a 1,2-diacyl-sn-glycero-3-phospho-L-serine + H(+) = a 1,2-diacyl-sn-glycero-3-phosphoethanolamine + CO2 [RHEA:20828]

Pathway: phosphatidylethanolamine biosynthesis (phospholipid metabolism) in Magnetospirillum molischianum DSM 120.
